# EPO
Organism: Homo sapiens
Evidence: text mining, prediction, high-throughput screens or automatic expansion of pathway diagrams; not curated as such by hand
Identifier: P01588
Protein name: Erythropoietin

Text-mined or predicted regulation:
1. HLF (Transcription factor HLF) induces transcription of EPO [ExTRI; PMID 10202154, 9113979]
2. NFKB1 complex induces transcription of EPO [ExTRI; PMID 12223449, 16684536]
3. NFKB1+NFKB2 complex induces transcription of EPO [ExTRI; PMID 12223449, 16684536]
4. NFKB1+REL complex induces transcription of EPO [ExTRI; PMID 12223449, 16684536]
5. NFKB1+RELA complex induces transcription of EPO [ExTRI; PMID 12223449, 16684536]
6. NFKB1+RELB complex induces transcription of EPO [ExTRI; PMID 12223449, 16684536]
7. NFKB2 complex induces transcription of EPO [ExTRI; PMID 12223449, 16684536]
8. NFKB2+REL complex induces transcription of EPO [ExTRI; PMID 12223449, 16684536]
9. NFKB2+RELA complex induces transcription of EPO [ExTRI; PMID 12223449, 16684536]
10. NFKB2+RELB complex induces transcription of EPO [ExTRI; PMID 12223449, 16684536]
11. REL complex induces transcription of EPO [ExTRI; PMID 12223449, 16684536]
12. RELA complex induces transcription of EPO [ExTRI; PMID 12223449, 16684536]
13. RELA+RELB complex induces transcription of EPO [ExTRI; PMID 12223449, 16684536]
14. RELB complex induces transcription of EPO [ExTRI; PMID 12223449, 16684536]
15. REL+RELA complex induces transcription of EPO [ExTRI; PMID 12223449, 16684536]
16. REL+RELB complex induces transcription of EPO [ExTRI; PMID 12223449, 16684536]
17. BHLHA15 (Class A basic helix-loop-helix protein 15) induces transcription of EPO [GEREDB; PMID 8663540]
18. CEBPG (CCAAT/enhancer-binding protein gamma) induces transcription of EPO [GEREDB; PMID 20188772]
19. DDIT3 (DNA damage-inducible transcript 3 protein) induces transcription of EPO [ExTRI; PMID 10233889]
20. DDIT3 (DDIT3 upstream open reading frame protein) induces transcription of EPO [ExTRI; PMID 10233889]
21. FLI1 (Friend leukemia integration 1 transcription factor) induces transcription of EPO [ExTRI; PMID 10330185]
22. FOXO4 (Forkhead box protein O4) represses transcription of EPO [ExTRI, GEREDB; PMID 12761217]
23. GATA4 (Transcription factor GATA-4) induces transcription of EPO [ExTRI; PMID 21788913]
24. GTF3A (Transcription factor IIIA) induces transcription of EPO [ExTRI; PMID 12223449]
25. MYB (Transcriptional activator Myb) induces transcription of EPO [ExTRI; PMID 10082121]
26. MYC (Myc proto-oncogene protein) induces transcription of EPO [ExTRI; PMID 10082121]
27. NEUROD1 (Neurogenic differentiation factor 1) induces transcription of EPO [ExTRI; PMID 15315937]
28. NPAS1 (Neuronal PAS domain-containing protein 1) represses transcription of EPO [ExTRI, GEREDB; PMID 15635607]
29. NR0B1 (Nuclear receptor subfamily 0 group B member 1) induces transcription of EPO [ExTRI; PMID 7891708]
30. NR2F2 (COUP transcription factor 2) induces transcription of EPO [ExTRI; PMID 7891708]
31. POU4F2 (POU domain, class 4, transcription factor 2) induces transcription of EPO [ExTRI; PMID 10526314]
32. SIM1 (Single-minded homolog 1) induces transcription of EPO [ExTRI; PMID 11782478]
33. SIM2 (Single-minded homolog 2) induces transcription of EPO [ExTRI; PMID 11782478]
34. SMARCA1 (SWI/SNF-related matrix-associated actin-dependent regulator of chromatin subfamily A member 1) induces transcription of EPO [ExTRI; PMID 15347669]
35. STAT5A (Signal transducer and activator of transcription 5A) induces transcription of EPO [ExTRI; PMID 7744007]
36. TBP (TATA-box-binding protein) induces transcription of EPO [ENCODE-distal, ExTRI; PMID 9089389]
37. WT1 (Wilms tumor protein) induces transcription of EPO [ExTRI; PMID 16467207]
38. Transcription factors without a cited paper, each regulates transcription of EPO: CEBPB, E2F6, HDAC2, HEY1, JUND, MAX, MXI1, SPI1, TAF7, TAL1 [ENCODE-distal]; CTCF, E2F1, FOXA1, RARA, STAT1, TFAP2C [PAZAR, DoRothEA confidence D]; NFKB1 [RegNetwork, TRED, DoRothEA confidence D]